Pathway: GABAergic synapse - Nyctereutes procyonoides (raccoon dog)
KEGG pathway npo04727
Organism: Nyctereutes procyonoides (raccoon dog) (Eukaryotes > Animals > Mammals > Carnivora)
Projected from a reference pathway through KEGG orthologs, so not all of it need apply to this organism.
Class: Organismal Systems > Nervous system

Gamma aminobutyric acid (GABA) is the most abundant inhibitory neurotransmitter in the mammalian central nervous system (CNS). When released in the synaptic cleft, GABA binds to three major classes of receptors: GABAA, GABAB, and GABAC receptors. GABAA and GABAC receptors are ionotropic and mediate fast GABA responses by triggering chloride channel openings, while GABAB receptors are metabotropic and mediate slower GABA responses by activating G-proteins and influencing second messenger systems. GABAA receptors, the major sites for fast inhibitory neurotransmission in the CNS, are regulated by phosphorylation mechanisms, affecting both their functional properties and their cell surface mobility and trafficking. GABA release by the presynaptic terminal is negatively regulated by GABAB autoreceptors, and is cleared from the extracellular space by GABA transporters (GATs) located either on the presynaptic terminal or neighboring glial cells.

[Interactions and regulation (reference wiring, genes placed by orthology)]
- TRAK2 binds GABRA1 group (GABRA1, GABRA6, GABRA5, GABRA3, GABRA4, GABRA2, GABRB2, GABRB3, GABRB1, GABRD, GABRE, GABRG2, GABRG3, GABRG1, GABRP, GABRQ).
- GABRA1 group binds PLCL1.
- GABRA1 group binds HAP1.
- GABARAPL2/GABARAP/GABARAPL1 binds GABRA1 group.
- GABRA1 group binds NSF.
- 4-Aminobutanoate activates GABBR2, GABRA1 group and GABRR3/GABRR1/GABRR2.
- GABBR2 activates GNAI1 group (GNAI1, GNAI3, GNAI2, GNAO1, GNB1, GNB2, GNB3, GNB4, GNB5, GNG2, GNG3, GNG4, GNG5, GNG7, GNG8, GNG10, GNG11, GNG12, GNG14, GNG13, GNGT1, GNGT2, 129520847 [GNG5]).
- GNAI1 group inhibits ADCY2 group (ADCY2, ADCY3, ADCY4, ADCY5, ADCY6, ADCY7, ADCY8, ADCY9, 129515724 [ADCY1], 129516202 [ADCY1]) and CACNA1A/CACNA1B.
- ADCY2 group activates 3',5'-Cyclic AMP.
- 3',5'-Cyclic AMP activates PRKACB/PRKACA.
- GABRA1 group binds GPHN.
- GNAI1 group activates KCNJ6.
- GNAI1 group inhibits CACNA1A group (CACNA1A, CACNA1B, CACNA1C, CACNA1D, CACNA1F, CACNA1S).

[Genes]
- SLC38A1 (129505579): sodium-coupled neutral amino acid symporter 1 [K14990]
- SLC38A2 (129505582): sodium-coupled neutral amino acid symporter 2 isoform X1 [K14207]
- GLS (129522673): glutaminase kidney isoform, mitochondrial isoform X1 [K01425; EC 3.5.1.2]
- GLS2 (129511495): glutaminase liver isoform, mitochondrial isoform X1 [K01425; EC 3.5.1.2]
- 129495458: glutamate decarboxylase 1-like [K01580; EC 4.1.1.15]
- GAD1 (129498677): glutamate decarboxylase 1 [K01580; EC 4.1.1.15]
- GAD2 (129513324): glutamate decarboxylase 2 [K01580; EC 4.1.1.15]
- 129514495: glutamate decarboxylase 1-like [K01580; EC 4.1.1.15]
- SLC32A1 (129497302): vesicular inhibitory amino acid transporter [K15015]
- ABAT (129520173): 4-aminobutyrate aminotransferase, mitochondrial [K13524; EC 2.6.1.19, 2.6.1.22]
- GABRA1 (129509634): gamma-aminobutyric acid receptor subunit alpha-1 [K05175]
- GABRA6 (129509772): gamma-aminobutyric acid receptor subunit alpha-6 [K05175]
- GABRA5 (129510385): gamma-aminobutyric acid receptor subunit alpha-5 [K05175]
- GABRA3 (129518493): gamma-aminobutyric acid receptor subunit alpha-3 isoform X1 [K05175]
- GABRA4 (129518942): gamma-aminobutyric acid receptor subunit alpha-4 isoform X1 [K05175]
- GABRA2 (129519943): gamma-aminobutyric acid receptor subunit alpha-2 isoform X1 [K05175]
- GABRB2 (129509631): gamma-aminobutyric acid receptor subunit beta-2 [K05181]
- GABRB3 (129510508): gamma-aminobutyric acid receptor subunit beta-3 isoform X1 [K05181]
- GABRB1 (129520639): gamma-aminobutyric acid receptor subunit beta-1 isoform X1 [K05181]
- GABRG2 (129509332): gamma-aminobutyric acid receptor subunit gamma-2 isoform X1 [K05186]
- GABRG3 (129510567): gamma-aminobutyric acid receptor subunit gamma-3 [K05186]
- GABRG1 (129519006): gamma-aminobutyric acid receptor subunit gamma-1 [K05186]
- GABRD (129497728): gamma-aminobutyric acid receptor subunit delta [K05184]
- GABRE (129518490): gamma-aminobutyric acid receptor subunit epsilon [K05185]
- GABRQ (129518135): gamma-aminobutyric acid receptor subunit theta [K05192]
- GABRP (129509744): gamma-aminobutyric acid receptor subunit pi isoform X1 [K05189]
- PRKACB (129519960): cAMP-dependent protein kinase catalytic subunit beta isoform X1 [K04345; EC 2.7.11.11]
- PRKACA (129521768): cAMP-dependent protein kinase catalytic subunit alpha isoform X1 [K04345; EC 2.7.11.11]
- SRC (129494438): proto-oncogene tyrosine-protein kinase Src [K05704; EC 2.7.10.2]
- PRKCA (129494612): protein kinase C alpha type [K02677; EC 2.7.11.13]
- PRKCB (129519978): protein kinase C beta type isoform X1 [K19662; EC 2.7.11.13]
- PRKCG (129500385): protein kinase C gamma type [K19663; EC 2.7.11.13]
- HAP1 (129517653): huntingtin-associated protein 1 isoform X1 [K04647]
- GABARAPL2 (129497304): gamma-aminobutyric acid receptor-associated protein-like 2 [K08341]
- GABARAP (129497310): gamma-aminobutyric acid receptor-associated protein [K08341]
- GABARAPL1 (129517128): gamma-aminobutyric acid receptor-associated protein-like 1 [K08341]
- NSF (129508279): vesicle-fusing ATPase [K06027; EC 3.6.4.6]
- TRAK2 (129523004): trafficking kinesin-binding protein 2 isoform X1 [K15374]
- PLCL1 (129523042): inactive phospholipase C-like protein 1 isoform X1 [K15375]
- GPHN (129495883): gephyrin isoform X1 [K15376; EC 2.10.1.1, 2.7.7.75]
- SLC12A5 (129495143): LOW QUALITY PROTEIN: solute carrier family 12 member 5 [K23967]
- GABRR3 (129503736): LOW QUALITY PROTEIN: gamma-aminobutyric acid receptor subunit rho-3 [K05190]
- GABRR1 (129512346): gamma-aminobutyric acid receptor subunit rho-1 [K05190]
- GABRR2 (129512927): gamma-aminobutyric acid receptor subunit rho-2 [K05190]
- CACNA1A (129522364): voltage-dependent P/Q-type calcium channel subunit alpha-1A isoform X1 [K04344]
- CACNA1B (129515558): voltage-dependent N-type calcium channel subunit alpha-1B [K04849]
- CACNA1C (129503382): LOW QUALITY PROTEIN: voltage-dependent L-type calcium channel subunit alpha-1C [K04850]
- CACNA1D (129521343): voltage-dependent L-type calcium channel subunit alpha-1D [K04851]
- CACNA1F (129517804): voltage-dependent L-type calcium channel subunit alpha-1F isoform X1 [K04853]
- CACNA1S (129505985): voltage-dependent L-type calcium channel subunit alpha-1S [K04857]
- GABBR2 (129494520): gamma-aminobutyric acid type B receptor subunit 2 [K04615]
- GNAI1 (129494269): guanine nucleotide-binding protein G(i) subunit alpha-1 [K04630]
- GNAI3 (129519569): guanine nucleotide-binding protein G(i) subunit alpha-3 [K04630]
- GNAI2 (129522106): guanine nucleotide-binding protein G(i) subunit alpha-2 [K04630]
- GNAO1 (129513852): guanine nucleotide-binding protein G(o) subunit alpha isoform X1 [K04534]
- GNB1 (129497735): guanine nucleotide-binding protein G(I)/G(S)/G(T) subunit beta-1 [K04536]
- GNB2 (129520313): guanine nucleotide-binding protein G(I)/G(S)/G(T) subunit beta-2 [K04537]
- GNB3 (129503454): guanine nucleotide-binding protein G(I)/G(S)/G(T) subunit beta-3 [K07825]
- GNB4 (129498348): guanine nucleotide-binding protein subunit beta-4 [K04538]
- GNB5 (129506463): guanine nucleotide-binding protein subunit beta-5 isoform X1 [K04539]
- GNG2 (129496421): guanine nucleotide-binding protein G(I)/G(S)/G(O) subunit gamma-2 [K07826]
- GNG3 (129501173): guanine nucleotide-binding protein G(I)/G(S)/G(O) subunit gamma-3 [K04540]
- GNG4 (129499161): guanine nucleotide-binding protein G(I)/G(S)/G(O) subunit gamma-4 isoform X1 [K04541]
- GNG5 (129520219): guanine nucleotide-binding protein G(I)/G(S)/G(O) subunit gamma-5 [K04542]
- 129520847: guanine nucleotide-binding protein G(I)/G(S)/G(O) subunit gamma-5-like [K04542]
- GNG7 (129522362): guanine nucleotide-binding protein G(I)/G(S)/G(O) subunit gamma-7 [K04543]
- GNG8 (129499702): guanine nucleotide-binding protein G(I)/G(S)/G(O) subunit gamma-8 [K04544]
- GNG10 (129494664): guanine nucleotide-binding protein G(I)/G(S)/G(O) subunit gamma-10 [K04545]
- GNG11 (129498223): guanine nucleotide-binding protein G(I)/G(S)/G(O) subunit gamma-11 [K04546]
- GNG12 (129519244): guanine nucleotide-binding protein G(I)/G(S)/G(O) subunit gamma-12 [K04347]
- GNG14 (129521436): putative guanine nucleotide-binding protein G(I)/G(S)/G(O) subunit gamma-14 [K04347]
- GNG13 (129519415): guanine nucleotide-binding protein G(I)/G(S)/G(O) subunit gamma-13 [K04547]
- GNGT1 (129498294): guanine nucleotide-binding protein G(T) subunit gamma-T1 [K04548]
- GNGT2 (129512848): guanine nucleotide-binding protein G(I)/G(S)/G(O) subunit gamma-T2 [K04549]
- 129515724: adenylate cyclase 1 [K08041; EC 4.6.1.1]
- 129516202: adenylate cyclase 1 [K08041; EC 4.6.1.1]
- ADCY2 (129498939): adenylate cyclase type 2 [K08042; EC 4.6.1.1]
- ADCY3 (129510932): adenylate cyclase type 3 [K08043; EC 4.6.1.1]
- ADCY4 (129499511): adenylate cyclase type 4 isoform X1 [K08044; EC 4.6.1.1]
- ADCY5 (129503910): adenylate cyclase type 5 [K08045; EC 4.6.1.1]
- ADCY6 (129517234): adenylate cyclase type 6 isoform X1 [K08046; EC 4.6.1.1]
- ADCY7 (129513386): adenylate cyclase type 7 isoform X1 [K08047; EC 4.6.1.1]
- ADCY8 (129502672): adenylate cyclase type 8 [K08048; EC 4.6.1.1]
- ADCY9 (129519450): adenylate cyclase type 9 [K08049; EC 4.6.1.1]
- KCNJ6 (129501980): G protein-activated inward rectifier potassium channel 2 isoform X1 [K05000]
- SLC6A1 (129522454): sodium- and chloride-dependent GABA transporter 1 [K05034]
- SLC6A13 (129503480): sodium- and chloride-dependent GABA transporter 2 isoform X1 [K05046]
- SLC6A11 (129522455): sodium- and chloride-dependent GABA transporter 3 [K05044]
- 129503446: sodium- and chloride-dependent betaine transporter [K05045]
- GLUL (129505937): glutamine synthetase isoform X1 [K01915; EC 6.3.1.2]
- 129509969: glutamine synthetase-like [K01915; EC 6.3.1.2]
- 129518458: LOW QUALITY PROTEIN: glutamine synthetase-like [K01915; EC 6.3.1.2]
- SLC38A3 (129521845): sodium-coupled neutral amino acid transporter 3 isoform X1 [K13576]
- SLC38A5 (129517466): sodium-coupled neutral amino acid transporter 5 isoform X1 [K14992]

[Compounds on the reference map, across all species]
L-Glutamate; 2-Oxoglutarate; Succinate; L-Glutamine; Calcium cation; Potassium cation; 4-Aminobutanoate; 3',5'-Cyclic AMP; Cl-

[Related pathways]
- Citrate cycle (TCA cycle); Alanine, aspartate and glutamate metabolism; Endocytosis; Synaptic vesicle cycle
